One subsystem of EMBL GEMs Corynebacterium frankenforstense DSM 45800 ST18, a genome-scale metabolic model of Corynebacterium frankenforstense DSM 45800 ST18: 25 reactions and 4 genes.
The model file names no subsystems; reactions are grouped by the subsystem or pathway that their identifiers have in BiGG, VMH, KEGG or MetaCyc, so a group may be only a fragment of its pathway.

reaction | equation | compartment | EC | gene rule | PMID
Acetyl-CoA acyltransferase (hexadecanoyl-CoA), (r) | 3-Oxooctadecanoyl-CoA + CoA ⇌ Acetyl-CoA + Palmitoyl-CoA (n-C16:0CoA) | cytosol | - | WP_075663035.1 or WP_075664980.1 | -
Acetyl-CoA C-acetyltransferase | 2 Acetyl-CoA ⇌ Acetoacetyl-CoA + CoA | cytosol | 2.3.1.9 | WP_075663035.1 or WP_075664980.1 | -
3-ketoacyl-CoA thiolase | Acetoacetyl-CoA + CoA → 2 Acetyl-CoA | cytosol | 2.3.1.9 | WP_075663035.1 | -
Acetyl-CoA C-acyltransferase (butanoyl-CoA) (r) | Acetyl-CoA + Butanoyl-CoA ⇌ 3-Oxohexanoyl-CoA + CoA | cytosol | 2.3.1.9 | WP_075663035.1 or WP_075664980.1 | -
3-hydroxyacyl-CoA dehydrogenase (3-oxohexanoyl-CoA) | 3-Oxohexanoyl-CoA + H+ + NADH ⇌ (S)-3-Hydroxyhexanoyl-CoA + NAD+ | cytosol | 1.1.1.35 | WP_075664383.1 | -
3-hydroxyacyl-CoA dehydrogenase (3-oxohexanoyl-CoA) | (S)-3-Hydroxyhexanoyl-CoA + NAD+ → 3-Oxohexanoyl-CoA + H+ + NADH | cytosol | 1.1.1.35 | WP_075662943.1 | -
Acetyl-CoA C-acyltransferase (hexanoyl-CoA) (r) | Acetyl-CoA + Hexanoyl-CoA (n-C6:0CoA) ⇌ 3-Oxooctanoyl-CoA + CoA | cytosol | 2.3.1.9 | WP_075663035.1 or WP_075664980.1 | -
3-hydroxyacyl-CoA dehydrogenase (3-oxooctanoyl-CoA) | 3-Oxooctanoyl-CoA + H+ + NADH ⇌ (S)-3-Hydroxyoctanoyl-CoA + NAD+ | cytosol | 1.1.1.35 | WP_075664383.1 | -
3-hydroxyacyl-CoA dehydrogenase (3-oxooctanoyl-CoA) | (S)-3-Hydroxyoctanoyl-CoA + NAD+ → 3-Oxooctanoyl-CoA + H+ + NADH | cytosol | 1.1.1.35 | WP_075662943.1 | -
Acetyl-CoA C-acyltransferase (octanoyl-CoA) (r) | Acetyl-CoA + Octanoyl-CoA (n-C8:0CoA) ⇌ 3-Oxodecanoyl-CoA + CoA | cytosol | 2.3.1.9 | WP_075663035.1 or WP_075664980.1 | -
3-hydroxyacyl-CoA dehydrogenase (3-oxodecanoyl-CoA) | 3-Oxodecanoyl-CoA + H+ + NADH ⇌ (S)-3-Hydroxydecanoyl-CoA + NAD+ | cytosol | 1.1.1.35 | WP_075664383.1 | -
3-hydroxyacyl-CoA dehydrogenase (3-oxodecanoyl-CoA) | (S)-3-Hydroxydecanoyl-CoA + NAD+ → 3-Oxodecanoyl-CoA + H+ + NADH | cytosol | 1.1.1.35 | WP_075662943.1 | -
Acetyl-CoA C-acyltransferase (dodecanoyl-CoA) (r) | Acetyl-CoA + Dodecanoyl-CoA (n-C12:0CoA) ⇌ 3-Oxotetradecanoyl-CoA + CoA | cytosol | 2.3.1.9 | WP_075663035.1 or WP_075664980.1 | -
3-hydroxyacyl-CoA dehydrogenase (3-oxotetradecanoyl-CoA) | 3-Oxotetradecanoyl-CoA + H+ + NADH ⇌ (S)-3-Hydroxytetradecanoyl-CoA + NAD+ | cytosol | 1.1.1.35 | WP_075664383.1 | -
3-hydroxyacyl-CoA dehydrogenase (3-oxotetradecanoyl-CoA) | (S)-3-Hydroxytetradecanoyl-CoA + NAD+ → 3-Oxotetradecanoyl-CoA + H+ + NADH | cytosol | 1.1.1.35 | WP_075662943.1 | -
Acetyl-CoA C-acyltransferase (tetradecanoyl-CoA) (r) | Acetyl-CoA + Tetradecanoyl-CoA (n-C14:0CoA) ⇌ 3-Oxohexadecanoyl-CoA + CoA | cytosol | 2.3.1.9 | WP_075663035.1 or WP_075664980.1 | -
3-hydroxyacyl-CoA dehydrogenase (3-oxohexadecanoyl-CoA) | 3-Oxohexadecanoyl-CoA + H+ + NADH ⇌ (S)-3-Hydroxyhexadecanoyl-CoA + NAD+ | cytosol | 1.1.1.35 | WP_075664383.1 | -
3-hydroxyacyl-CoA dehydrogenase (3-oxohexadecanoyl-CoA) | (S)-3-Hydroxyhexadecanoyl-CoA + NAD+ → 3-Oxohexadecanoyl-CoA + H+ + NADH | cytosol | 1.1.1.35 | WP_075662943.1 | -
Acetyl-CoA carboxylase | Acetyl-CoA + ATP + Bicarbonate → ADP + H+ + Malonyl-CoA + Phosphate | cytosol | 6.4.1.2 | - | -
Malonyl-CoA-ACP transacylase | Acyl carrier protein + Malonyl-CoA ⇌ CoA + Malonyl-[acyl-carrier protein] | cytosol | 2.3.1.86 | - | -
3-hydroxyacyl-CoA dehydratase (3-hydroxybutanoyl-CoA) | (S)-3-Hydroxybutanoyl-CoA ⇌ Crotonoyl-CoA + H2O | cytosol | 4.2.1.55 | - | -
3-hydroxyacyl-CoA dehydrogenase (acetoacetyl-CoA) | (S)-3-Hydroxybutanoyl-CoA + NAD+ → Acetoacetyl-CoA + H+ + NADH | cytosol | 1.1.1.35 | WP_075662943.1 | -
Acetyl-CoA C-acyltransferase (decanoyl-CoA) (r) | 3-Oxododecanoyl-CoA + CoA → Acetyl-CoA + Decanoyl-CoA (n-C10:0CoA) | cytosol | 2.3.1.9 | WP_075663035.1 or WP_075664980.1 | -
3-hydroxyacyl-CoA dehydrogenase (3-oxododecanoyl-CoA) | 3-Oxododecanoyl-CoA + H+ + NADH ⇌ (S)-3-Hydroxydodecanoyl-CoA + NAD+ | cytosol | 1.1.1.35 | WP_075664383.1 | -
3-hydroxyacyl-CoA dehydrogenase (3-oxododecanoyl-CoA) | (S)-3-Hydroxydodecanoyl-CoA + NAD+ → 3-Oxododecanoyl-CoA + H+ + NADH | cytosol | 1.1.1.35 | WP_075662943.1 | -

Genes: WP_075663035.1, WP_075664980.1, WP_075662943.1, WP_075664383.1

Subsystem: Membrane Lipid Metabolism